Pathway: Valine, leucine and isoleucine biosynthesis - Candidatus Nitricoxidivorans perseverans
KEGG pathway npv00290
Organism: Candidatus Nitricoxidivorans perseverans (Prokaryotes > Bacteria > Betaproteobacteria > Nitricoxidivorans)
The steps and any description are KEGG's general ones. This genome's genes are matched to them by orthology.
Class: Metabolism > Amino acid metabolism

[Valine/isoleucine biosynthesis, pyruvate => valine / 2-oxobutanoate => isoleucine (module M00019, complete in this genome)]
1) Pyruvate => (S)-2-Acetolactate. (S)-2-Acetolactate + CO2 <=> 2 Pyruvate (R00226, EC 2.2.1.6). Catalysed by acetolactate synthase I/II/III large subunit: OHM77_04385, ilvB (OHM77_12645); acetolactate synthase I/III small subunit: ilvN (OHM77_12650).
2) (S)-2-Acetolactate <=> 3-Hydroxy-3-methyl-2-oxobutanoic acid (R05071, EC 1.1.1.86). Catalysed by ketol-acid reductoisomerase: ilvC (OHM77_12655).
3) 3-Hydroxy-3-methyl-2-oxobutanoic acid <=> (R)-2,3-Dihydroxy-3-methylbutanoate. (R)-2,3-Dihydroxy-3-methylbutanoate + NADP+ <=> 3-Hydroxy-3-methyl-2-oxobutanoic acid + NADPH + H+ (R04440, EC 1.1.1.86). Catalysed by ketol-acid reductoisomerase: ilvC.
  Alternative to steps 2-3: (S)-2-Acetolactate => (R)-2,3-Dihydroxy-3-methylbutanoate. (R)-2,3-Dihydroxy-3-methylbutanoate + NADP+ <=> (S)-2-Acetolactate + NADPH + H+ (R04439, EC 1.1.1.86). Catalysed by ketol-acid reductoisomerase: ilvC.
4) (R)-2,3-Dihydroxy-3-methylbutanoate => 3-Methyl-2-oxobutanoic acid. (R)-2,3-Dihydroxy-3-methylbutanoate <=> 3-Methyl-2-oxobutanoic acid + H2O (R04441, EC 4.2.1.9). Catalysed by dihydroxy-acid dehydratase: ilvD (OHM77_08235).
5) 3-Methyl-2-oxobutanoic acid => L-Valine. L-Valine + 2-Oxoglutarate <=> 3-Methyl-2-oxobutanoic acid + L-Glutamate (R01214, EC 2.6.1.42). Catalysed by branched-chain amino acid aminotransferase: OHM77_06240.
6) New starting compound: 2-Oxobutanoate => (S)-2-Aceto-2-hydroxybutanoate. Pyruvate + 2-Oxobutanoate <=> (S)-2-Aceto-2-hydroxybutanoate + CO2 (R08648, EC 2.2.1.6). Catalysed by acetolactate synthase I/II/III large subunit: OHM77_04385, ilvB; acetolactate synthase I/III small subunit: ilvN.
7) (S)-2-Aceto-2-hydroxybutanoate <=> (R)-3-Hydroxy-3-methyl-2-oxopentanoate (R05069, EC 1.1.1.86). Catalysed by ketol-acid reductoisomerase: ilvC.
8) (R)-3-Hydroxy-3-methyl-2-oxopentanoate <=> (R)-2,3-Dihydroxy-3-methylpentanoate. (R)-2,3-Dihydroxy-3-methylpentanoate + NADP+ <=> (R)-3-Hydroxy-3-methyl-2-oxopentanoate + NADPH + H+ (R05068, EC 1.1.1.86). Catalysed by ketol-acid reductoisomerase: ilvC.
9) (R)-2,3-Dihydroxy-3-methylpentanoate => (S)-3-Methyl-2-oxopentanoic acid. (R)-2,3-Dihydroxy-3-methylpentanoate <=> (S)-3-Methyl-2-oxopentanoic acid + H2O (R05070, EC 4.2.1.9). Catalysed by dihydroxy-acid dehydratase: ilvD.
10) (S)-3-Methyl-2-oxopentanoic acid => L-Isoleucine. L-Isoleucine + 2-Oxoglutarate <=> (S)-3-Methyl-2-oxopentanoic acid + L-Glutamate (R02199, EC 2.6.1.42). Catalysed by branched-chain amino acid aminotransferase: OHM77_06240.

[Leucine biosynthesis, 2-oxoisovalerate => 2-oxoisocaproate (module M00432, complete in this genome)]
1) 3-Methyl-2-oxobutanoic acid + Acetyl-CoA => alpha-Isopropylmalate. alpha-Isopropylmalate + CoA <=> Acetyl-CoA + 3-Methyl-2-oxobutanoic acid + H2O (R01213, EC 2.3.3.13). Catalysed by 2-isopropylmalate synthase: cimA (OHM77_04255), OHM77_12670.
2) alpha-Isopropylmalate <=> (2R,3S)-3-Isopropylmalate. alpha-Isopropylmalate <=> 2-Isopropylmaleate + H2O (R03968, EC 4.2.1.33). Catalysed by 3-isopropylmalate/(R)-2-methylmalate dehydratase large subunit: leuC (OHM77_04260); 3-isopropylmalate/(R)-2-methylmalate dehydratase small subunit: leuD (OHM77_04265). Then: (2R,3S)-3-Isopropylmalate <=> 2-Isopropylmaleate + H2O (R04001, EC 4.2.1.33). Catalysed by 3-isopropylmalate/(R)-2-methylmalate dehydratase large subunit: leuC; 3-isopropylmalate/(R)-2-methylmalate dehydratase small subunit: leuD.
3) (2R,3S)-3-Isopropylmalate => 4-Methyl-2-oxopentanoate. (2R,3S)-3-Isopropylmalate + NAD+ <=> (2S)-2-Isopropyl-3-oxosuccinate + NADH + H+ (R04426, EC 1.1.1.85). Catalysed by 3-isopropylmalate dehydrogenase: leuB (OHM77_04855). Then: 4-Methyl-2-oxopentanoate + CO2 <=> (2S)-2-Isopropyl-3-oxosuccinate (R01652). Non-enzymatic.

[Isoleucine biosynthesis, pyruvate => 2-oxobutanoate (module M00535, partly present)]
1) Pyruvate => (R)-2-Methylmalate. Reaction R07399. No gene is listed for this step.
2) (R)-2-Methylmalate => 2-Methylmaleate. (R)-2-Methylmalate <=> 2-Methylmaleate + H2O (R03896, EC 4.2.1.35). Catalysed by 3-isopropylmalate/(R)-2-methylmalate dehydratase large subunit: leuC; 3-isopropylmalate/(R)-2-methylmalate dehydratase small subunit: leuD.
3) 2-Methylmaleate => D-erythro-3-Methylmalate. 2-Methylmaleate + H2O <=> D-erythro-3-Methylmalate (R03898, EC 4.2.1.35). Catalysed by 3-isopropylmalate/(R)-2-methylmalate dehydratase large subunit: leuC; 3-isopropylmalate/(R)-2-methylmalate dehydratase small subunit: leuD.
4) D-erythro-3-Methylmalate => 2-Oxobutanoate. 2-Oxobutanoate + CO2 + NADH + H+ <=> D-erythro-3-Methylmalate + NAD+ (R00994, EC 1.1.1.85). Catalysed by 3-isopropylmalate dehydrogenase: leuB.

[Further reactions]
  L-Threonine => 2-Oxobutanoate. L-Threonine <=> 2-Oxobutanoate + Ammonia (R00996, EC 4.3.1.19). Catalysed by threonine dehydratase: ilvA (OHM77_09400).
  3-Methyl-2-oxobutanoic acid <=> L-Valine. L-Valine + Pyruvate <=> 3-Methyl-2-oxobutanoic acid + L-Alanine (R01215, EC 2.6.1.66). Catalysed by alanine-synthesizing transaminase: OHM77_00410.
  L-Leucine <=> 4-Methyl-2-oxopentanoate. L-Leucine + 2-Oxoglutarate <=> 4-Methyl-2-oxopentanoate + L-Glutamate (R01090, EC 2.6.1.42). Catalysed by branched-chain amino acid aminotransferase: OHM77_06240.

[Modules complete in this genome]
  Valine/isoleucine biosynthesis, pyruvate => valine / 2-oxobutanoate => isoleucine (M00019)
  Isoleucine biosynthesis, threonine => 2-oxobutanoate => isoleucine (M00570)
  Leucine biosynthesis, 2-oxoisovalerate => 2-oxoisocaproate (M00432)
